# Cyanoamino acid metabolism - Francisella tularensis subsp. novicida U112
KEGG pathway ftx00460
Organism: Francisella tularensis subsp. novicida U112 (Prokaryotes > Bacteria > other Gammaproteobacteria > Francisella)
Projected from a reference pathway through KEGG orthologs, so not all of it need apply to this organism.
Class: Metabolism > Metabolism of other amino acids

## Reactions
  L-Asparagine => L-Aspartate. L-Asparagine + H2O <=> L-Aspartate + Ammonia (R00485, EC 3.5.1.1). Catalysed by L-asparaginase: AW25_1441, ansA (AW25_1474), AW25_921; L-asparaginase / beta-aspartyl-peptidase: AW25_799.
  3-Cyano-L-alanine => gamma-Glutamyl-beta-cyanoalanine. 3-Cyano-L-alanine + L-Glutamate <=> gamma-Glutamyl-beta-cyanoalanine + H2O (R03970, EC 2.3.2.2). Catalysed by gamma-glutamyltranspeptidase / glutathione hydrolase: ggt (AW25_848).
  3-Aminopropiononitrile => gamma-Glutamyl-beta-aminopropiononitrile. 3-Aminopropiononitrile + L-Glutamate <=> gamma-Glutamyl-beta-aminopropiononitrile + H2O (R03971, EC 2.3.2.2). Catalysed by gamma-glutamyltranspeptidase / glutathione hydrolase: ggt.
  Glycine <=> L-Serine. 5,10-Methylenetetrahydrofolate + Glycine + H2O <=> Tetrahydrofolate + L-Serine (R00945, EC 2.1.2.1). Catalysed by glycine hydroxymethyltransferase: AW25_747.
